EMBL GEMs Paracoccus sediminis DSM 26170: 4 hydroxyphenylacetate catabolism
Organism: Paracoccus sediminis DSM 26170
4 reactions and 3 genes.
The model file names no subsystems; reactions are grouped by the subsystem or pathway that their identifiers have in BiGG, VMH, KEGG or MetaCyc, so a group may be only a fragment of its pathway.

reaction | equation | compartment | EC | gene rule | PMID
3 4 dihydroxyphenylacetate 2 3 dioxygenase | O2 + 3-4-Dihydroxyphenylacetate => H+ + 2-Hydroxy-5-carboxymethylmuconate-Semialdehyde | cytosol | 1.13.11.15 | - | -
5 carboxy 2 oxohept 3 enedioate decarboxylation | H+ + 5-Carboxy-2-oxohept-3-enedioate => CO2 + 2-Hydroxyhepta-2-4-dienedioate | cytosol | - | WP_089386671.1 | -
2hh24dd hydratase | H2O + 2-Hydroxyhepta-2-4-dienedioate => 4-Hydroxy-2-ketopimelate | cytosol | - | WP_089386584.1 | -
4h2kpi Lyase | 4-Hydroxy-2-ketopimelate => Pyruvate + Succinic semialdehyde | cytosol | 4.1.2.52 | WP_089386715.1 | -

Genes: WP_089386584.1, WP_089386715.1, WP_089386671.1